7,8-dihydroneopterin triphosphate biosynthesis in Allonocardiopsis opalescens

Class: Cofactor biosynthesis. Proteins placed by automatic annotation (unreviewed entries).

Sub-pathway: 7,8-dihydroneopterin triphosphate from GTP
Step 1 of 1: GTP cyclohydrolase I (EC 3.5.4.16). Genes: folE (CLV72_105179, A0A2T0Q224), folE (CLV72_105199, A0A2T0Q242)
  GTP + H2O = 7,8-dihydroneopterin 3'-triphosphate + formate + H(+) [RHEA:17473]
